One subsystem of EMBL GEMs Desulfosporosinus orientis DSM 765, a genome-scale metabolic model of Desulfosporosinus orientis DSM 765: 6 reactions and 5 genes.
The model file names no subsystems; reactions are grouped by the subsystem or pathway that their identifiers have in BiGG, VMH, KEGG or MetaCyc, so a group may be only a fragment of its pathway.

1. Benzoylsuccinyl-CoA thiolase
   Coenzyme A + 4 H+ + O-Succinylbenzoyl-CoA ⇌ Succinyl-CoA + Benzoyl-CoA  (cytosol)

2. Succinyl:benzoate CoA transferase
   4 H+ + Succinyl-CoA + Benzoate ⇌ Succinate + Benzoyl-CoA  (cytosol)
   Genes: WP_014183359.1

3. Succinyl:4-hydroxybenzoate CoA transferase
   4-Hydroxybenzoate + Succinyl-CoA ⇌ Succinate + 4 hydroxybenoyl CoA  (cytosol)
   Genes: WP_014183359.1

4. 4-hydroxybenzoylCoA reducatse
   6 H+ + 4 hydroxybenoyl CoA + Ferredoxin (reduced form 4:2) → H2O + Benzoyl-CoA + Ferredoxin (oxidized form 4:2)  (cytosol)
   Genes: WP_014182973.1 and WP_014184605.1 and WP_014186551.1

5. Benzaldehyde dehydrogenase, EC 1.2.1.29
   H2O + Nicotinamide adenine dinucleotide + Benzaldehyde → 2 H+ + Nicotinamide adenine dinucleotide - reduced + Benzoate  (cytosol)
   Genes: WP_014183624.1

6. VNDH 2, EC 1.2.1.64
   H2O + Nicotinamide adenine dinucleotide + 4-Hydroxybenzaldehyde → 4-Hydroxybenzoate + 2 H+ + Nicotinamide adenine dinucleotide - reduced  (cytosol)
   Genes: WP_014183624.1

Subsystem: Aromatic Compound degradation